EMBL GEMs Clostridium cellulolyticum H10 H10 ATCC 35319: Glucan Metabolism
Organism: Clostridium cellulolyticum H10 H10 ATCC 35319
5 reactions and 3 genes.
The model file names no subsystems; reactions are grouped by the subsystem or pathway that their identifiers have in BiGG, VMH, KEGG or MetaCyc, so a group may be only a fragment of its pathway.

1. Glucan hydrolysis by beta-1,4- and beta-1,3 glucosidase
   3 H2O + Beta-1,3/1,4-glucan (Barley, n=4, Glc beta1->3,4 Glc) → 4 D-Glucose  (cytosol)
   Genes: WP_012634655.1 or WP_015925872.1

2. Glucan hydrolysis by beta-1,4- and beta-1,3 glucosidase
   5 H2O + Beta-1,3/1,4-glucan (Barley, n=6, Glc beta1->3,4 Glc) → 6 D-Glucose  (cytosol)
   Genes: WP_012634655.1 or WP_015925872.1

3. Glucan hydrolysis by beta-1,4- and beta-1,3 glucosidase
   249 H2O + Beta-1,3/1,4-glucan (Barley, n=1500, Glc beta1->3,4 Glc) → 250 Beta-1,3/1,4-glucan (Barley, n=6, Glc beta1->3,4 Glc)  (extracellular space)
   Genes: WP_015924716.1

4. Glucan hydrolysis by beta-1,4- and beta-1,3 glucosidase
   309 H2O + Beta-1,3/1,4-glucan (Barley, n=1500, Glc beta1->3,4 Glc) → 180 Beta-1,3/1,4-glucan (Barley, n=4, Glc beta1->3,4 Glc) + 130 Beta-1,3/1,4-glucan (Barley, n=6, Glc beta1->3,4 Glc)  (extracellular space)
   Genes: WP_015924716.1

5. Glucan hydrolysis by beta-1,4- and beta-1,3 glucosidase
   374 H2O + Beta-1,3/1,4-glucan (Barley, n=1500, Glc beta1->3,4 Glc) → 375 Beta-1,3/1,4-glucan (Barley, n=4, Glc beta1->3,4 Glc)  (extracellular space)
   Genes: WP_015924716.1

Genes: WP_012634655.1, WP_015925872.1, WP_015924716.1